Organism: Physcomitrium patens
Source: MapMan bin assignment (MapMan 3, cosmoss V1.6)

Genes assigned to this bin (17):
Pp1s115_90V6.1, Pp1s115_90V6.2, Pp1s116_56V6.1, Pp1s116_56V6.2, Pp1s116_56V6.3, Pp1s13_127V6.1, Pp1s13_127V6.2, Pp1s154_115V6.1, Pp1s244_44V6.1, Pp1s28_126V6.1, Pp1s28_126V6.2, Pp1s28_126V6.3, Pp1s28_268V6.1, Pp1s297_8V6.1, Pp1s471_23V6.1, Pp1s479_14V6.1, Pp1s98_2V6.1

MapMan bin: redox > ascorbate and glutathione > glutathione
Identifier: 21.2.2
Parent bin: redox > ascorbate and glutathione
